GER6
Organism: Oryza sativa Japonica Group
Protein name: Germin-like protein 8-7

Receptors in cell-cell communication lists:
- FAAH (Fatty acid amide hydrolase): listed by PlantPhoneDB; from orthologs
- FLOT1 (Flotillin-like protein 1): listed by PlantPhoneDB; from orthologs
- Os03g0246100: listed by PlantPhoneDB; from orthologs
- Os04g0684300 (Casparian strip membrane protein 1): listed by PlantPhoneDB; from orthologs
- Os08g0101900 (Casparian strip membrane protein 2): listed by PlantPhoneDB; from orthologs
- Os10g0160100: listed by PlantPhoneDB; from orthologs
- Q7XTB3: listed by PlantPhoneDB; from orthologs
- Q8LMT5: listed by PlantPhoneDB; from orthologs